Organism: Porphyrobacter LM 6, genome GCF_001720465.1 (Alphaproteobacteria); 2 of 5 orthologous groups of one pathway present.

- XapA, Purine nucleoside phosphorylase (COG0005; EC 2.4.2.1): BG023_RS03335 (WP_069309207.1, 288 aa)
  (1) a purine D-ribonucleoside + phosphate = a purine nucleobase + alpha-D-ribose 1-phosphate. (2) a purine 2'-deoxy-D-ribonucleoside + phosphate = a purine nucleobase + 2-deoxy-alpha-D-ribose 1-phosphate
- Apt, Adenine/guanine phosphoribosyltransferases (COG0503; EC 2.4.2.7): BG023_RS01260 (WP_069308838.1, 183 aa)
  AMP + diphosphate = 5-phospho-alpha-D-ribose 1-diphosphate + adenine
Not found in this genome: DeoD (COG0813), HptA (COG0634), Hpt1 (COG2236)

Pathway or system: Purine salvage.
